Organism: Rattus norvegicus (translated from human by orthology)

Regulation collected from pathway and interaction resources:
- Egfr inhibits [this gene product] [BEL-Large-Corpus, HPRD, PhosphoSite, SIGNOR, iPTMnet; PMID 19059208, 15951569]
- Lck inhibits [this gene product] [HPRD, PhosphoSite, SIGNOR, iPTMnet; PMID 19059208]
- A0A0G2JSI8 regulates transcription of [this gene product] [HTRIdb; PMID 20610535]
- Foxp3 regulates transcription of [this gene product] [HTRIdb; PMID 20554955]
- Binding partners, no direction known: A0A8I6AL23 [HPRD, InnateDB, Lit-BM-17; PMID 18029035]; LOC100365839 [HPRD, SPIKE; PMID 16169070]; Otud7b [IntAct, Lit-BM-17, SPIKE; PMID 18029035]; Rps3a [HPRD, SPIKE; PMID 16169070]; Ubc [HINT, InnateDB, Lit-BM-17; PMID 18029035, 19285159, 20654576, 28190767, 32612200]

Target: Ccdc50
Identifier: A0A8I6GF21